Enzyme classification (part 3 of 5)
Saccharum spontaneum, MapMan bin assignment (PLAZA 5.0)

Identifier: 50
Child terms with annotated genes: Enzyme classification > EC_1 oxidoreductases (1607); Enzyme classification > EC_2 transferases (2624); Enzyme classification > EC_3 hydrolases (708); Enzyme classification > EC_4 lyases (134); Enzyme classification > EC_5 isomerases (55); Enzyme classification > EC_6 ligases (44)

Enzyme classification > EC_2 transferases, continued:
Sspon.02G0010320-3C, Sspon.02G0012560-1P, Sspon.02G0013670-1A, Sspon.02G0013740-2B, Sspon.02G0013740-3C, Sspon.02G0013740-4D, Sspon.02G0013860-2P, Sspon.02G0013860-3C, Sspon.02G0013860-4D, Sspon.02G0014350-2B, Sspon.02G0014530-1A, Sspon.02G0014530-2B, Sspon.02G0014530-2P, Sspon.02G0014530-3C, Sspon.02G0014530-4D, Sspon.02G0014540-1A, Sspon.02G0014540-2C, Sspon.02G0014980-1A, Sspon.02G0015040-1A, Sspon.02G0015040-1P, Sspon.02G0015040-2B, Sspon.02G0015060-1A, Sspon.02G0015060-1P, Sspon.02G0015060-2B, Sspon.02G0015280-2B,
Sspon.02G0015280-3C, Sspon.02G0015330-1A, Sspon.02G0015470-1A, Sspon.02G0015470-1P, Sspon.02G0015470-2B, Sspon.02G0015480-1A, Sspon.02G0015480-1P, Sspon.02G0015480-2B, Sspon.02G0015480-3C, Sspon.02G0015480-4D, Sspon.02G0015500-1A, Sspon.02G0015500-1P, Sspon.02G0015500-2B, Sspon.02G0015500-2P, Sspon.02G0015500-3C, Sspon.02G0015500-3P, Sspon.02G0015500-4D, Sspon.02G0015610-1A, Sspon.02G0015610-1T, Sspon.02G0015990-1A, Sspon.02G0015990-1P, Sspon.02G0015990-2B, Sspon.02G0015990-3C, Sspon.02G0015990-4D, Sspon.02G0016130-2B,
Sspon.02G0016140-2B, Sspon.02G0016140-3D, Sspon.02G0016150-1A, Sspon.02G0016160-1A, Sspon.02G0016160-2D, Sspon.02G0016170-2B, Sspon.02G0016170-3D, Sspon.02G0016180-1A, Sspon.02G0016210-1A, Sspon.02G0016220-1A, Sspon.02G0016360-1P, Sspon.02G0016360-2B, Sspon.02G0016360-2P, Sspon.02G0016370-1A, Sspon.02G0016410-1A, Sspon.02G0016410-2D, Sspon.02G0016450-1A, Sspon.02G0016450-2B, Sspon.02G0016460-1A, Sspon.02G0016460-1T, Sspon.02G0016460-2C, Sspon.02G0016600-1A, Sspon.02G0016600-2D, Sspon.02G0017230-2B, Sspon.02G0017310-2D,
Sspon.02G0017370-1A, Sspon.02G0017620-1A, Sspon.02G0017620-2B, Sspon.02G0017620-3C, Sspon.02G0018550-1A, Sspon.02G0018550-2B, Sspon.02G0018550-4D, Sspon.02G0018840-3C, Sspon.02G0019110-1A, Sspon.02G0019110-1P, Sspon.02G0019110-2B, Sspon.02G0019110-3C, Sspon.02G0019110-4D, Sspon.02G0019910-2B, Sspon.02G0019910-3C, Sspon.02G0019910-4D, Sspon.02G0020400-1A, Sspon.02G0020400-2B, Sspon.02G0020400-3D, Sspon.02G0020730-1A, Sspon.02G0021710-1A, Sspon.02G0021710-2B, Sspon.02G0021730-1A, Sspon.02G0021730-1P, Sspon.02G0021730-2B,
Sspon.02G0021730-2P, Sspon.02G0021730-3C, Sspon.02G0021770-1A, Sspon.02G0021770-2D, Sspon.02G0021780-1T, Sspon.02G0021780-2B, Sspon.02G0021780-2T, Sspon.02G0021780-3P, Sspon.02G0021780-4P, Sspon.02G0021780-5P, Sspon.02G0021780-6P, Sspon.02G0021790-2D, Sspon.02G0021800-1A, Sspon.02G0021800-2C, Sspon.02G0021800-3D, Sspon.02G0021810-2B, Sspon.02G0021810-3D, Sspon.02G0021820-1A, Sspon.02G0021820-2C, Sspon.02G0021820-3D, Sspon.02G0022240-1A, Sspon.02G0022240-2B, Sspon.02G0022240-3C, Sspon.02G0022240-4D, Sspon.02G0022350-1A,
Sspon.02G0022420-1A, Sspon.02G0022420-2D, Sspon.02G0022440-2D, Sspon.02G0022480-1A, Sspon.02G0022480-2B, Sspon.02G0022480-4D, Sspon.02G0022640-1A, Sspon.02G0022640-2C, Sspon.02G0022650-1A, Sspon.02G0022650-2D, Sspon.02G0022670-1P, Sspon.02G0022670-2B, Sspon.02G0022670-3C, Sspon.02G0022670-4D, Sspon.02G0022680-1A, Sspon.02G0022680-1P, Sspon.02G0022680-1T, Sspon.02G0022680-2B, Sspon.02G0022680-3C, Sspon.02G0022680-4D, Sspon.02G0024080-1P, Sspon.02G0024080-3D, Sspon.02G0024390-1A, Sspon.02G0024390-1P, Sspon.02G0024390-2B,
Sspon.02G0024390-3D, Sspon.02G0024460-1A, Sspon.02G0024530-1A, Sspon.02G0024530-3C, Sspon.02G0024530-4D, Sspon.02G0024650-3D, Sspon.02G0024670-1A, Sspon.02G0024950-1A, Sspon.02G0024950-2B, Sspon.02G0024950-3D, Sspon.02G0025070-1A, Sspon.02G0025530-4D, Sspon.02G0026050-1A, Sspon.02G0026050-3C, Sspon.02G0026250-2B, Sspon.02G0026420-1A, Sspon.02G0026560-1A, Sspon.02G0028250-2B, Sspon.02G0028320-1A, Sspon.02G0028690-2C, Sspon.02G0028690-3D, Sspon.02G0028920-1A, Sspon.02G0028920-2B, Sspon.02G0028920-3D, Sspon.02G0028930-1A,
Sspon.02G0028930-2B, Sspon.02G0028930-3C, Sspon.02G0029840-1A, Sspon.02G0029840-2C, Sspon.02G0029960-2B, Sspon.02G0029960-3D, Sspon.02G0030160-1A, Sspon.02G0030160-1P, Sspon.02G0030160-1T, Sspon.02G0030160-2C, Sspon.02G0030160-2P, Sspon.02G0030160-3D, Sspon.02G0030300-1A, Sspon.02G0030610-1A, Sspon.02G0030650-2B, Sspon.02G0030800-2D, Sspon.02G0030810-2D, Sspon.02G0030840-2D, Sspon.02G0030990-1P, Sspon.02G0030990-2P, Sspon.02G0031040-1A, Sspon.02G0031150-1A, Sspon.02G0031150-1T, Sspon.02G0031150-2D, Sspon.02G0031160-1A,
Sspon.02G0031170-1A, Sspon.02G0031170-3D, Sspon.02G0031180-1A, Sspon.02G0031180-3D, Sspon.02G0031440-2B, Sspon.02G0032290-1A, Sspon.02G0032490-1A, Sspon.02G0032490-2B, Sspon.02G0032490-3C, Sspon.02G0032780-1A, Sspon.02G0032780-1T, Sspon.02G0032780-2C, Sspon.02G0033030-1B, Sspon.02G0033900-1B, Sspon.02G0034180-1B, Sspon.02G0034180-2C, Sspon.02G0034780-1B, Sspon.02G0034780-3D, Sspon.02G0034810-2C, Sspon.02G0034900-1B, Sspon.02G0034900-2D, Sspon.02G0035240-2D, Sspon.02G0035270-1B, Sspon.02G0035290-1B, Sspon.02G0035290-1P,
Sspon.02G0035290-2C, Sspon.02G0035470-2C, Sspon.02G0035580-1B, Sspon.02G0035580-2D, Sspon.02G0036270-1B, Sspon.02G0036270-1P, Sspon.02G0036270-1T, Sspon.02G0036270-2C, Sspon.02G0036270-2P, Sspon.02G0036270-2T, Sspon.02G0036270-3D, Sspon.02G0036790-1B, Sspon.02G0037280-3D, Sspon.02G0037420-1B, Sspon.02G0037420-2C, Sspon.02G0037510-1B, Sspon.02G0037510-1T, Sspon.02G0037510-2C, Sspon.02G0037510-3D, Sspon.02G0038040-1B, Sspon.02G0038540-1B, Sspon.02G0038540-2C, Sspon.02G0038550-1B, Sspon.02G0038560-1B, Sspon.02G0038680-1B,
Sspon.02G0038700-1B, Sspon.02G0038750-1B, Sspon.02G0038760-2C, Sspon.02G0039210-1B, Sspon.02G0039210-3D, Sspon.02G0039360-1P, Sspon.02G0039550-1B, Sspon.02G0039550-2C, Sspon.02G0039570-1B, Sspon.02G0039590-1B, Sspon.02G0039950-1B, Sspon.02G0039950-1P, Sspon.02G0039950-2C, Sspon.02G0039950-2P, Sspon.02G0039950-3D, Sspon.02G0039960-2C, Sspon.02G0040290-1B, Sspon.02G0040520-1B, Sspon.02G0040520-2D, Sspon.02G0040530-1B, Sspon.02G0040680-1B, Sspon.02G0040680-1P, Sspon.02G0040680-2C, Sspon.02G0040680-2P, Sspon.02G0040690-1B,
Sspon.02G0040700-1B, Sspon.02G0040710-1B, Sspon.02G0040860-1B, Sspon.02G0040860-1P, Sspon.02G0040860-2C, Sspon.02G0040870-1B, Sspon.02G0040880-1B, Sspon.02G0040880-2D, Sspon.02G0041000-1B, Sspon.02G0041040-1B, Sspon.02G0041060-1B, Sspon.02G0041060-2D, Sspon.02G0041070-1B, Sspon.02G0041160-1B, Sspon.02G0041160-1P, Sspon.02G0041160-2C, Sspon.02G0041290-1B, Sspon.02G0041470-1B, Sspon.02G0042020-1B, Sspon.02G0042320-2C, Sspon.02G0043040-1B, Sspon.02G0043040-2D, Sspon.02G0044090-1B, Sspon.02G0044090-2D, Sspon.02G0044370-1B,
Sspon.02G0045940-1B, Sspon.02G0045950-2C, Sspon.02G0046020-1B, Sspon.02G0046110-1C, Sspon.02G0046230-1C, Sspon.02G0046230-1P, Sspon.02G0046650-1C, Sspon.02G0047070-1C, Sspon.02G0047090-1C, Sspon.02G0047230-1C, Sspon.02G0048150-2D, Sspon.02G0048170-1C, Sspon.02G0048170-2D, Sspon.02G0048180-1C, Sspon.02G0048180-1T, Sspon.02G0048180-2D, Sspon.02G0048550-1C, Sspon.02G0048550-2D, Sspon.02G0048610-1C, Sspon.02G0048610-2D, Sspon.02G0049460-1C, Sspon.02G0049730-1C, Sspon.02G0049730-2D, Sspon.02G0050010-1C, Sspon.02G0050070-1C,
Sspon.02G0050070-2D, Sspon.02G0050120-1C, Sspon.02G0050400-1C, Sspon.02G0050510-1C, Sspon.02G0050510-2D, Sspon.02G0051400-1C, Sspon.02G0051600-1C, Sspon.02G0052030-1C, Sspon.02G0052030-2D, Sspon.02G0052220-1C, Sspon.02G0053500-1C, Sspon.02G0053690-2D, Sspon.02G0054340-1C, Sspon.02G0054350-1C, Sspon.02G0054380-1C, Sspon.02G0054720-1C, Sspon.02G0055020-1C, Sspon.02G0055950-1D, Sspon.02G0056120-1P, Sspon.02G0056130-1D, Sspon.02G0056220-1D, Sspon.02G0056310-1D, Sspon.02G0056320-1D, Sspon.02G0056330-1D, Sspon.02G0056610-1D,
Sspon.02G0057200-1D, Sspon.02G0057210-1D, Sspon.02G0057250-1D, Sspon.02G0057310-1D, Sspon.02G0057410-1D, Sspon.02G0057570-1D, Sspon.02G0057840-1D, Sspon.02G0057850-1D, Sspon.02G0058050-1D, Sspon.02G0058100-1D, Sspon.02G0058110-1D, Sspon.02G0059410-1D, Sspon.02G0059430-1D, Sspon.02G0059650-1D, Sspon.03G0000460-1A, Sspon.03G0001020-1A, Sspon.03G0001440-1T, Sspon.03G0001540-1P, Sspon.03G0001550-1A, Sspon.03G0001550-1P, Sspon.03G0001550-2B, Sspon.03G0002080-1P, Sspon.03G0002080-2C, Sspon.03G0002420-1A, Sspon.03G0002420-1P,
Sspon.03G0002420-2B, Sspon.03G0002420-2P, Sspon.03G0002420-3C, Sspon.03G0003630-4D, Sspon.03G0003700-3C, Sspon.03G0003820-1A, Sspon.03G0003820-3C, Sspon.03G0003850-1P, Sspon.03G0003850-2C, Sspon.03G0004130-1A, Sspon.03G0004130-1P, Sspon.03G0004130-2B, Sspon.03G0004130-2P, Sspon.03G0004130-3C, Sspon.03G0004130-4D, Sspon.03G0004140-1A, Sspon.03G0004140-2B, Sspon.03G0004140-3C, Sspon.03G0004290-2P, Sspon.03G0004290-4D, Sspon.03G0004660-2B, Sspon.03G0004790-1A, Sspon.03G0004790-2C, Sspon.03G0004920-2D, Sspon.03G0005260-2B,
Sspon.03G0005360-2B, Sspon.03G0005530-1A, Sspon.03G0005530-1P, Sspon.03G0005530-2C, Sspon.03G0005530-2P, Sspon.03G0005530-3D, Sspon.03G0005650-2B, Sspon.03G0006270-1A, Sspon.03G0006370-1A, Sspon.03G0006370-1P, Sspon.03G0006370-2C, Sspon.03G0006370-3D, Sspon.03G0006730-1A, Sspon.03G0006730-2C, Sspon.03G0006740-2D, Sspon.03G0006820-1A, Sspon.03G0006820-1P, Sspon.03G0006820-2B, Sspon.03G0006820-2P, Sspon.03G0006820-3C, Sspon.03G0006820-3P, Sspon.03G0006820-4D, Sspon.03G0007020-1A, Sspon.03G0007020-2B, Sspon.03G0007020-3D,
Sspon.03G0007030-1A, Sspon.03G0007030-2D, Sspon.03G0007040-1A, Sspon.03G0007040-2C, Sspon.03G0007050-1A, Sspon.03G0007050-1P, Sspon.03G0007050-2B, Sspon.03G0007050-3C, Sspon.03G0007190-1A, Sspon.03G0007190-2B, Sspon.03G0007190-3C, Sspon.03G0007190-4D, Sspon.03G0007880-1A, Sspon.03G0008040-1A, Sspon.03G0008210-1P, Sspon.03G0008210-2B, Sspon.03G0008210-3C, Sspon.03G0008220-1A, Sspon.03G0008230-1A, Sspon.03G0008260-1A, Sspon.03G0008260-1T, Sspon.03G0008260-2B, Sspon.03G0008260-2T, Sspon.03G0008260-3C, Sspon.03G0008260-4D,
Sspon.03G0008530-1A, Sspon.03G0008530-2B, Sspon.03G0008590-1A, Sspon.03G0008590-2B, Sspon.03G0008590-3D, Sspon.03G0008620-3C, Sspon.03G0009180-1T, Sspon.03G0009180-3C, Sspon.03G0009610-1A, Sspon.03G0009610-2B, Sspon.03G0009610-3C, Sspon.03G0009610-4D, Sspon.03G0009970-1T, Sspon.03G0010220-1A, Sspon.03G0010220-2C, Sspon.03G0010220-3D, Sspon.03G0010350-3C, Sspon.03G0010410-1A, Sspon.03G0010440-1A, Sspon.03G0010440-1P, Sspon.03G0010440-2B, Sspon.03G0010440-3C, Sspon.03G0010440-4D, Sspon.03G0010650-1A, Sspon.03G0010650-2B,
Sspon.03G0010650-3C, Sspon.03G0010650-4D, Sspon.03G0010740-1A, Sspon.03G0010740-2B, Sspon.03G0010740-4D, Sspon.03G0010750-2C, Sspon.03G0011310-1A, Sspon.03G0011320-1A, Sspon.03G0011320-2B, Sspon.03G0011320-3C, Sspon.03G0011640-1A, Sspon.03G0011640-2C, Sspon.03G0012170-1A, Sspon.03G0012170-2B, Sspon.03G0012300-1A, Sspon.03G0012940-1A, Sspon.03G0012940-2B, Sspon.03G0012940-3C, Sspon.03G0012970-1A, Sspon.03G0012970-1P, Sspon.03G0012970-2B, Sspon.03G0012970-3C, Sspon.03G0012980-1A, Sspon.03G0013630-2C, Sspon.03G0013710-1A,
Sspon.03G0013710-2B, Sspon.03G0014230-2B, Sspon.03G0014230-3C, Sspon.03G0015000-2C, Sspon.03G0015710-1P, Sspon.03G0015710-2B, Sspon.03G0016050-1A, Sspon.03G0016050-2C, Sspon.03G0016060-1A, Sspon.03G0016060-2B, Sspon.03G0016820-1A, Sspon.03G0016820-2C, Sspon.03G0016820-3D, Sspon.03G0017320-2B, Sspon.03G0018270-1A, Sspon.03G0018270-2C, Sspon.03G0018270-3D, Sspon.03G0018520-1A, Sspon.03G0018750-4D, Sspon.03G0018870-1A, Sspon.03G0018870-2C, Sspon.03G0018880-1A, Sspon.03G0018880-2C, Sspon.03G0018890-1A, Sspon.03G0018890-2C,
Sspon.03G0018900-1A, Sspon.03G0018900-2B, Sspon.03G0018900-3C, Sspon.03G0018900-4D, Sspon.03G0018910-1A, Sspon.03G0018910-1P, Sspon.03G0018910-2C, Sspon.03G0018910-2P, Sspon.03G0018910-3D, Sspon.03G0018920-1A, Sspon.03G0018920-1P, Sspon.03G0018920-2C, Sspon.03G0018920-2P, Sspon.03G0018920-3D, Sspon.03G0018930-1A, Sspon.03G0018940-1A, Sspon.03G0018940-1P, Sspon.03G0018940-2C, Sspon.03G0018940-2P, Sspon.03G0018940-3P, Sspon.03G0018950-2D, Sspon.03G0019250-2C, Sspon.03G0019250-3D, Sspon.03G0019470-1A, Sspon.03G0019470-2B,
Sspon.03G0019470-3C, Sspon.03G0019700-1A, Sspon.03G0019700-1P, Sspon.03G0019700-2B, Sspon.03G0019700-3C, Sspon.03G0019720-1A, Sspon.03G0019880-1A, Sspon.03G0019880-1P, Sspon.03G0019950-1A, Sspon.03G0019950-1P, Sspon.03G0019950-2B, Sspon.03G0019950-3C, Sspon.03G0019960-1A, Sspon.03G0019980-2B, Sspon.03G0020020-2C, Sspon.03G0020030-1A, Sspon.03G0020050-1A, Sspon.03G0020110-1A, Sspon.03G0020130-1A, Sspon.03G0020130-2B, Sspon.03G0020140-1A, Sspon.03G0020140-2D, Sspon.03G0020160-1A, Sspon.03G0020160-2D, Sspon.03G0020170-1A,
Sspon.03G0020170-1P, Sspon.03G0020170-2B, Sspon.03G0020170-3C, Sspon.03G0020170-4D, Sspon.03G0020190-2B, Sspon.03G0020300-1A, Sspon.03G0020300-2D, Sspon.03G0020580-4D, Sspon.03G0020600-2B, Sspon.03G0020640-1A, Sspon.03G0020640-2B, Sspon.03G0020640-2P, Sspon.03G0020640-3D, Sspon.03G0020650-1A, Sspon.03G0020680-2C, Sspon.03G0020710-1A, Sspon.03G0021500-1A, Sspon.03G0021850-1A, Sspon.03G0021870-1A, Sspon.03G0021870-1P, Sspon.03G0021870-2C, Sspon.03G0021870-2P, Sspon.03G0021870-3D, Sspon.03G0022010-1A, Sspon.03G0022010-1T,
Sspon.03G0022010-2B, Sspon.03G0022010-3C, Sspon.03G0022010-4D, Sspon.03G0022570-1A, Sspon.03G0022570-1P, Sspon.03G0022570-2B, Sspon.03G0022570-3C, Sspon.03G0022570-4D, Sspon.03G0023010-1A, Sspon.03G0023010-3C, Sspon.03G0023190-1A, Sspon.03G0023190-2B, Sspon.03G0023410-3D, Sspon.03G0023420-1P, Sspon.03G0023460-1A, Sspon.03G0023630-4D, Sspon.03G0024350-1A, Sspon.03G0024350-2B, Sspon.03G0024350-3C, Sspon.03G0024350-4D, Sspon.03G0024360-1A, Sspon.03G0024370-1A, Sspon.03G0024390-1A, Sspon.03G0024390-2B, Sspon.03G0024400-1A,
Sspon.03G0024400-1T, Sspon.03G0024400-2C, Sspon.03G0024400-3D, Sspon.03G0025030-1A, Sspon.03G0025430-1A, Sspon.03G0025540-1A, Sspon.03G0025540-1P, Sspon.03G0025540-2C, Sspon.03G0025540-3D, Sspon.03G0025550-1A, Sspon.03G0025890-1B, Sspon.03G0025890-1P, Sspon.03G0025890-2C, Sspon.03G0025890-3D, Sspon.03G0026210-1B, Sspon.03G0026210-2C, Sspon.03G0026740-1B, Sspon.03G0026740-2C, Sspon.03G0027270-2C, Sspon.03G0027760-1B, Sspon.03G0027760-1P, Sspon.03G0027760-2C, Sspon.03G0027760-3D, Sspon.03G0027800-2C, Sspon.03G0027810-1B,
Sspon.03G0027810-2C, Sspon.03G0027820-1B, Sspon.03G0027950-1B, Sspon.03G0027970-1B, Sspon.03G0028160-1B, Sspon.03G0028160-2C, Sspon.03G0029080-1B, Sspon.03G0029100-1B, Sspon.03G0029430-1B, Sspon.03G0029430-2D, Sspon.03G0030510-2C, Sspon.03G0030510-3D, Sspon.03G0030520-2C, Sspon.03G0030600-2C, Sspon.03G0030660-1P, Sspon.03G0030790-1B, Sspon.03G0030790-2C, Sspon.03G0030880-1B, Sspon.03G0031200-1B, Sspon.03G0031200-2C, Sspon.03G0031200-3D, Sspon.03G0031250-1B, Sspon.03G0031260-1B, Sspon.03G0031580-1B, Sspon.03G0031580-1P,
Sspon.03G0031580-2C, Sspon.03G0031680-2C, Sspon.03G0031710-1B, Sspon.03G0031720-1B, Sspon.03G0031720-2D, Sspon.03G0031740-1B, Sspon.03G0032030-1B, Sspon.03G0032030-1T, Sspon.03G0032030-2C, Sspon.03G0032030-3D, Sspon.03G0032650-1B, Sspon.03G0032650-2D, Sspon.03G0032800-1B, Sspon.03G0032860-1B, Sspon.03G0033130-1B, Sspon.03G0033590-1B, Sspon.03G0034160-1B, Sspon.03G0034380-1B, Sspon.03G0035330-1B, Sspon.03G0035330-2C, Sspon.03G0035430-1B, Sspon.03G0035760-1B, Sspon.03G0035760-1T, Sspon.03G0035760-2C, Sspon.03G0035760-2T,
Sspon.03G0035760-3D, Sspon.03G0035780-2C, Sspon.03G0035800-1B, Sspon.03G0035800-2C, Sspon.03G0035800-3D, Sspon.03G0035810-1B, Sspon.03G0035930-2C, Sspon.03G0035930-3D, Sspon.03G0036270-3D, Sspon.03G0036430-2C, Sspon.03G0036440-1B, Sspon.03G0036440-1T, Sspon.03G0036440-2C, Sspon.03G0036440-3D, Sspon.03G0038060-1C, Sspon.03G0038060-2D, Sspon.03G0038070-1C, Sspon.03G0038070-1P, Sspon.03G0038070-2P, Sspon.03G0038080-1C, Sspon.03G0038080-1P, Sspon.03G0038200-1C, Sspon.03G0038520-1C, Sspon.03G0039560-2D, Sspon.03G0039650-2D,
Sspon.03G0039730-1C, Sspon.03G0039730-2D, Sspon.03G0040090-1P, Sspon.03G0040140-1C, Sspon.03G0040810-1C, Sspon.03G0040810-1P, Sspon.03G0040810-2D, Sspon.03G0040880-1C, Sspon.03G0040890-1C, Sspon.03G0041150-2D, Sspon.03G0041210-1C, Sspon.03G0041210-2D, Sspon.03G0041610-1C, Sspon.03G0043050-1C, Sspon.03G0044810-1D, Sspon.03G0044830-1D, Sspon.03G0044840-1D, Sspon.03G0044860-1D, Sspon.03G0045420-1D, Sspon.03G0045430-1D, Sspon.03G0045440-1D, Sspon.03G0045450-1D, Sspon.03G0045500-1D, Sspon.03G0045530-1D, Sspon.03G0045700-1D,
Sspon.03G0045850-1D, Sspon.03G0045930-1D, Sspon.03G0046690-1D, Sspon.03G0046700-1D, Sspon.03G0046750-1D, Sspon.03G0046820-1D, Sspon.03G0047220-1D, Sspon.03G0047230-1D, Sspon.04G0000340-1A, Sspon.04G0001030-1A, Sspon.04G0001680-1A, Sspon.04G0001680-2B, Sspon.04G0001680-3C, Sspon.04G0001680-4D, Sspon.04G0001770-2B, Sspon.04G0001910-1A, Sspon.04G0001910-1P, Sspon.04G0001910-2B, Sspon.04G0001910-3C, Sspon.04G0001910-4D, Sspon.04G0002160-2B, Sspon.04G0002320-1P, Sspon.04G0002320-2C, Sspon.04G0002320-2P, Sspon.04G0003030-1A,
Sspon.04G0003030-1P, Sspon.04G0003030-2B, Sspon.04G0003030-3C, Sspon.04G0003030-4D, Sspon.04G0003050-1A, Sspon.04G0003050-1P, Sspon.04G0004540-1A, Sspon.04G0005130-3C, Sspon.04G0005590-2B, Sspon.04G0005590-3C, Sspon.04G0005860-1A, Sspon.04G0005860-1T, Sspon.04G0005860-2B, Sspon.04G0005860-3C, Sspon.04G0006190-2C, Sspon.04G0006540-2B, Sspon.04G0006540-3C, Sspon.04G0006540-4D, Sspon.04G0006720-1A, Sspon.04G0006720-2B, Sspon.04G0006750-2B, Sspon.04G0007080-2B, Sspon.04G0007080-4D, Sspon.04G0007090-2C, Sspon.04G0007260-1P,
Sspon.04G0007260-2B, Sspon.04G0007260-4D, Sspon.04G0007940-1A, Sspon.04G0008080-1A, Sspon.04G0008130-1A, Sspon.04G0008130-1P, Sspon.04G0008130-2B, Sspon.04G0008210-2D, Sspon.04G0008240-2D, Sspon.04G0008610-1A, Sspon.04G0008610-2B, Sspon.04G0008610-3C, Sspon.04G0009060-3D, Sspon.04G0009170-1A, Sspon.04G0009760-1A, Sspon.04G0009760-1P, Sspon.04G0009760-2B, Sspon.04G0009760-2P, Sspon.04G0009760-3C, Sspon.04G0009760-3P, Sspon.04G0009760-4D, Sspon.04G0009770-1A, Sspon.04G0010060-1A, Sspon.04G0010060-2B, Sspon.04G0010060-3C,
Sspon.04G0010060-4D, Sspon.04G0010160-1A, Sspon.04G0010370-1A, Sspon.04G0010370-1P, Sspon.04G0010370-1T, Sspon.04G0010370-2B, Sspon.04G0010370-3C, Sspon.04G0010670-3D, Sspon.04G0010680-2B, Sspon.04G0011130-2P, Sspon.04G0011510-1A, Sspon.04G0012040-1A, Sspon.04G0012040-2D, Sspon.04G0012120-1A, Sspon.04G0012120-2B, Sspon.04G0012130-1A, Sspon.04G0012650-1A, Sspon.04G0012650-1T, Sspon.04G0012650-2B, Sspon.04G0012650-3D, Sspon.04G0012660-1A, Sspon.04G0012660-2C, Sspon.04G0012670-1A, Sspon.04G0012670-2C, Sspon.04G0012870-1A,
Sspon.04G0012880-1A, Sspon.04G0012880-2D, Sspon.04G0012980-3D, Sspon.04G0013190-1A, Sspon.04G0013190-1T, Sspon.04G0013190-2B, Sspon.04G0013190-2T, Sspon.04G0013250-1A, Sspon.04G0013270-2B, Sspon.04G0013280-1A, Sspon.04G0013280-2D, Sspon.04G0013520-1A, Sspon.04G0014090-2C, Sspon.04G0014140-4D, Sspon.04G0014240-1A, Sspon.04G0014240-1T, Sspon.04G0014240-3D, Sspon.04G0014560-3D, Sspon.04G0014610-1A, Sspon.04G0014920-1A, Sspon.04G0014920-2D, Sspon.04G0015940-1A, Sspon.04G0015950-1P, Sspon.04G0016150-2B, Sspon.04G0016150-3C,
Sspon.04G0016380-1A, Sspon.04G0016380-2C, Sspon.04G0016580-1A, Sspon.04G0016580-1P, Sspon.04G0017150-1A, Sspon.04G0017150-2B, Sspon.04G0017150-3D, Sspon.04G0017280-2B, Sspon.04G0017550-2B, Sspon.04G0017560-1A, Sspon.04G0017950-1A, Sspon.04G0017950-2B, Sspon.04G0018040-1A, Sspon.04G0018150-4D, Sspon.04G0018160-1A, Sspon.04G0018160-1P, Sspon.04G0018160-2B, Sspon.04G0018270-1A, Sspon.04G0018270-1P, Sspon.04G0018270-3C, Sspon.04G0018440-1A, Sspon.04G0018680-1A, Sspon.04G0018680-3D, Sspon.04G0018690-1A, Sspon.04G0018690-1T,
Sspon.04G0018690-2C, Sspon.04G0018830-1A, Sspon.04G0018870-2B, Sspon.04G0018950-1A, Sspon.04G0019410-1A, Sspon.04G0019410-2B, Sspon.04G0019410-3C, Sspon.04G0019410-4D, Sspon.04G0019450-1P, Sspon.04G0020140-1A, Sspon.04G0020150-3C, Sspon.04G0020160-1A, Sspon.04G0020160-1P, Sspon.04G0020160-2D, Sspon.04G0020760-1A, Sspon.04G0020830-3C, Sspon.04G0021380-1A, Sspon.04G0021380-1P, Sspon.04G0021380-2B, Sspon.04G0021440-2D, Sspon.04G0021450-2P, Sspon.04G0021730-1B, Sspon.04G0022040-1B, Sspon.04G0022040-2C, Sspon.04G0022040-3D,
Sspon.04G0023260-1B, Sspon.04G0023560-1B, Sspon.04G0023560-2C, Sspon.04G0023560-3D, Sspon.04G0024240-1B, Sspon.04G0024240-1T, Sspon.04G0024240-3D, Sspon.04G0024400-1P, Sspon.04G0024400-2C, Sspon.04G0024400-3D, Sspon.04G0024430-2C, Sspon.04G0024430-3D, Sspon.04G0024660-1B, Sspon.04G0024820-1B, Sspon.04G0024820-2C, Sspon.04G0024820-3D, Sspon.04G0025160-1B, Sspon.04G0025160-2D, Sspon.04G0025180-1B, Sspon.04G0025410-3D, Sspon.04G0026390-1B, Sspon.04G0026390-1P, Sspon.04G0026390-2D, Sspon.04G0026390-2P, Sspon.04G0026520-1B,
Sspon.04G0026520-2D, Sspon.04G0026590-1B, Sspon.04G0026800-1B, Sspon.04G0027180-1B, Sspon.04G0027180-2D, Sspon.04G0028740-1B, Sspon.04G0028890-1B, Sspon.04G0028910-1B, Sspon.04G0028920-1B, Sspon.04G0029000-1B, Sspon.04G0029000-3D, Sspon.04G0029050-1B, Sspon.04G0029050-2D, Sspon.04G0029060-1B, Sspon.04G0029310-2C, Sspon.04G0029310-3D, Sspon.04G0029690-1B, Sspon.04G0030510-1C, Sspon.04G0030510-1P, Sspon.04G0030510-2D, Sspon.04G0030600-1C, Sspon.04G0030780-1C, Sspon.04G0030780-2D, Sspon.04G0030790-1C, Sspon.04G0030790-2D,
Sspon.04G0031230-2D, Sspon.04G0031280-1C, Sspon.04G0032000-2D, Sspon.04G0032130-1C, Sspon.04G0032130-2D, Sspon.04G0032200-1C, Sspon.04G0032970-1C, Sspon.04G0033260-1C, Sspon.04G0033260-2D, Sspon.04G0033380-1C, Sspon.04G0033940-1C, Sspon.04G0033970-1C, Sspon.04G0033970-2D, Sspon.04G0034040-2D, Sspon.04G0034080-1C, Sspon.04G0034300-1C, Sspon.04G0034300-2D, Sspon.04G0034520-1C, Sspon.04G0034520-1P, Sspon.04G0034520-2D, Sspon.04G0036180-1D, Sspon.04G0036280-1D, Sspon.04G0037280-1D, Sspon.04G0037540-1D, Sspon.04G0037600-1D,
Sspon.05G0000700-1T, Sspon.05G0000700-2D, Sspon.05G0000750-1A, Sspon.05G0000750-2D, Sspon.05G0001220-1A, Sspon.05G0001930-1A, Sspon.05G0001930-2C, Sspon.05G0001930-3D, Sspon.05G0002050-2C, Sspon.05G0002280-1P, Sspon.05G0002310-3C, Sspon.05G0003530-1A, Sspon.05G0003530-2C, Sspon.05G0003530-3D, Sspon.05G0003540-1P, Sspon.05G0003540-2B, Sspon.05G0003540-2P, Sspon.05G0003540-3C, Sspon.05G0003540-4D, Sspon.05G0003560-2B, Sspon.05G0003580-1A, Sspon.05G0003600-1A, Sspon.05G0003620-1P, Sspon.05G0003620-2B, Sspon.05G0003630-3D,
Sspon.05G0003640-1A, Sspon.05G0003790-1A, Sspon.05G0003790-2B, Sspon.05G0003790-3C, Sspon.05G0003790-4D, Sspon.05G0003830-1A, Sspon.05G0003830-2B, Sspon.05G0003970-1A, Sspon.05G0004600-1A, Sspon.05G0004620-1T, Sspon.05G0004680-1A, Sspon.05G0004680-1P, Sspon.05G0004680-2D, Sspon.05G0004690-1A, Sspon.05G0004840-1A, Sspon.05G0005360-2D, Sspon.05G0005430-1A, Sspon.05G0005430-2B, Sspon.05G0006090-1A, Sspon.05G0006090-1T, Sspon.05G0006090-2B, Sspon.05G0006090-3C, Sspon.05G0006090-4D, Sspon.05G0006120-1A, Sspon.05G0006120-2B
